Tryptophan metabolism - Pseudomonas orientalis
KEGG pathway poi00380
Organism: Pseudomonas orientalis (Prokaryotes > Bacteria > other Gammaproteobacteria > Pseudomonas)
Genes are placed on KEGG's reference pathway by orthology. The organism may not use every step.
Only part of this genome's gene assignments is listed here.
Class: Metabolism > Amino acid metabolism

Reactions:
L-Tryptophan => L-Formylkynurenine. L-Tryptophan + Oxygen <=> L-Formylkynurenine (R00678, EC 1.13.11.11). Catalysed by tryptophan 2,3-dioxygenase: BOP93_21910.
3-Hydroxyanthranilate => Cinnavalininate. 2 3-Hydroxyanthranilate + 4 Oxygen <=> Cinnavalininate + 2 Superoxide + 2 Hydrogen peroxide + 2 H+ (R02670, EC 1.11.1.6). Catalysed by catalase: BOP93_00350, BOP93_22445, BOP93_23220.
(Indol-3-yl)acetamide => Indole-3-acetate. (Indol-3-yl)acetamide + H2O <=> Indole-3-acetate + Ammonia (R03096, EC 3.5.1.4). Catalysed by amidase: BOP93_19955.
3-Indoleacetonitrile => Indole-3-acetate. 3-Indoleacetonitrile + 2 H2O <=> Indole-3-acetate + Ammonia (R03093, EC 3.5.5.1). Catalysed by nitrilase: BOP93_11115.
3-Indoleacetonitrile => (Indol-3-yl)acetamide. (Indol-3-yl)acetamide <=> 3-Indoleacetonitrile + H2O (R04020, EC 4.2.1.84). Catalysed by nitrile hydratase subunit beta: BOP93_15020.
2-Oxoadipate => Glutaryl-CoA. 2-Oxoadipate + CoA + NAD+ <=> Glutaryl-CoA + CO2 + NADH + H+ (R01933, EC 1.2.1.-). Catalysed by dihydrolipoyl dehydrogenase: BOP93_08525.
Glutaryl-CoA => Crotonoyl-CoA. Glutaryl-CoA + Electron-transferring flavoprotein <=> Crotonoyl-CoA + Reduced electron-transferring flavoprotein + CO2 (R02488, EC 1.3.8.6). Catalysed by glutaryl-CoA dehydrogenase: BOP93_00555.
Crotonoyl-CoA => (S)-3-Hydroxybutanoyl-CoA. (S)-3-Hydroxybutanoyl-CoA <=> Crotonoyl-CoA + H2O (R03026, EC 4.2.1.17). Catalysed by enoyl-CoA hydratase: BOP93_12555; 3-hydroxyacyl-CoA dehydrogenase / enoyl-CoA hydratase / 3-hydroxybutyryl-CoA epimerase: BOP93_19330; 3-hydroxyacyl-CoA dehydrogenase / enoyl-CoA hydratase / 3-hydroxybutyryl-CoA epimerase / enoyl-CoA isomerase: BOP93_07460.
(S)-3-Hydroxybutanoyl-CoA => Acetoacetyl-CoA. (S)-3-Hydroxybutanoyl-CoA + NAD+ <=> Acetoacetyl-CoA + NADH + H+ (R01975, EC 1.1.1.35). Catalysed by 3-hydroxyacyl-CoA dehydrogenase / enoyl-CoA hydratase / 3-hydroxybutyryl-CoA epimerase: BOP93_19330; 3-hydroxyacyl-CoA dehydrogenase / enoyl-CoA hydratase / 3-hydroxybutyryl-CoA epimerase / enoyl-CoA isomerase: BOP93_07460.
Acetoacetyl-CoA => Acetyl-CoA. 2 Acetyl-CoA <=> CoA + Acetoacetyl-CoA (R00238, EC 2.3.1.9). Catalysed by acetyl-CoA C-acetyltransferase: BOP93_03085, BOP93_09415, BOP93_10265, BOP93_10900, BOP93_12565, BOP93_19335.
